TRNA-queuosine biosynthesis in Bordetella genomosp. 8

Class: tRNA modification. Proteins placed by automatic annotation (unreviewed entries).

Member: preQ1 synthase (EC 1.7.1.13). Genes: queF (CAL12_08905, A0A1W6YIQ0)
  7-aminomethyl-7-carbaguanine + 2 NADP(+) = 7-cyano-7-carbaguanine + 2 NADPH + 3 H(+) [RHEA:13409]
Member: tRNA-guanosine(34) preQ1 transglycosylase (EC 2.4.2.29). Genes: tgt (CAL12_04930, A0A1W6YGP4)
  7-aminomethyl-7-carbaguanine + guanosine(34) in tRNA = 7-aminomethyl-7-carbaguanosine(34) in tRNA + guanine [RHEA:24104]
Member: S-adenosylmethionine:tRNA ribosyltransferase-isomerase (EC 2.4.99.17). Genes: queA (CAL12_04935, A0A1W6YGV0)
  7-aminomethyl-7-carbaguanosine(34) in tRNA + S-adenosyl-L-methionine = epoxyqueuosine(34) in tRNA + adenine + L-methionine + 2 H(+) [RHEA:32155]
Member: epoxyqueuosine reductase (EC 1.17.99.6). Genes: queH (CAL12_09050, A0A1W6YIW0)
  epoxyqueuosine(34) in tRNA + AH2 = queuosine(34) in tRNA + A + H2O [RHEA:32159]
